EMBL GEMs Clostridium carboxidivorans P7: Nitrogen metabolism
Organism: Clostridium carboxidivorans P7
7 reactions and 8 genes.
The model file names no subsystems; reactions are grouped by the subsystem or pathway that their identifiers have in BiGG, VMH, KEGG or MetaCyc, so a group may be only a fragment of its pathway.

1. Allantoinase, EC 3.5.2.5
   Allantoin + H2O -> Allantoate + H+  (cytosol)
   Genes: WP_007063465.1

2. Carbamate kinase, EC 2.7.2.2
   ATP + CO2 + Ammonium <-> ADP + Carbamoyl phosphate + 2 H+  (cytosol)
   Genes: WP_007061333.1 or WP_007064941.1

3. Cyanate aminohydrolase, EC 4.2.1.104
   Cyanate + 3 H+ + Bicarbonate -> 2 CO2 + Ammonium  (cytosol)
   Genes: WP_007060407.1

4. Nitrate reductase (Ubiquinol-8)
   Ubiquinol-8 [cytosol] + Nitrate [periplasm] -> Ubiquinone-8 [cytosol] + H2O [periplasm] + Nitrite [periplasm]

5. Nitric oxide reductase (rubredoxin)
   2 H+ + 2 Nitric oxide + 2 Rubredoxin reduced -> H2O + Nitrous oxide + 2 Rubredoxin oxidized  (cytosol)
   Genes: (WP_007059523.1 and WP_007061764.1) or (WP_007061581.1 and WP_007061764.1)

6. Nitrous oxide reductase (nadh), EC 1.7.99.6
   H+ + Nitrous oxide + NADH -> H2O + NAD+ + Nitrogen  (cytosol)
   Genes: WP_007062797.1

7. Oxamate transcarbamoylase, EC 2.1.3.5
   Oxalureate + Phosphate -> Carbamoyl phosphate + Oxamate  (cytosol)

Genes: WP_007063465.1, WP_007061333.1, WP_007064941.1, WP_007060407.1, WP_007062797.1, WP_007059523.1, WP_007061764.1, WP_007061581.1